Ligand: Pag.B01G004019.2.v3.1
Organism: Populus alba x Populus glandulosa

Receptors in cell-cell communication lists:
1. Pag.B03G001642.5.v3.1: listed by PlantPhoneDB; from orthologs
2. Pag.B10G002183.2.v3.1: listed by PlantPhoneDB; from orthologs